Organism: Thellungiella parvula
Source: TparvulaCyc enzyme list, placed on PMN pathways by enzyme name (computationally predicted pathway/genome database)

Reaction steps:
1. H+ + sulfate + ATP => adenosine 5'-phosphosulfate + diphosphate (EC 2.7.7.4)
   enzyme: sulfate adenylyltransferase, encoded by TP3G20590, TP7G12780, TP7G12790, TP7G12800, TP1G17710, TP2G08590, TP_UN0119_001
2. adenosine 5'-phosphosulfate + ATP => H+ + 3'-phosphoadenylyl-sulfate + ADP (EC 2.7.1.25)
   enzyme: adenylyl-sulfate kinase, encoded by TP3G27920, TP7G35950, TP2G29130, TP3G02870

Genes (11): TP3G20590, TP7G12780, TP7G12790, TP7G12800, TP1G17710, TP2G08590, TP_UN0119_001, TP3G27920, TP7G35950, TP2G29130, TP3G02870

This is the pathway sulfate activation for sulfonation

Identifier: PWY-5340
Synonyms: sulfation pathway
Pathway class: Sulfur Compound Metabolism; Metabolite Activation
Evidence in the reference record: experimental

Summary (from the reference record of this pathway):
General Background The sulfonation of biological compounds (sulfoconjugation) is a fundamental metabolic process, in which a sulfate group is added to an oxygen moiety to form a sulfate ester bond. The sulfonation of biomolecules occurs widely and results in a dramatic change in the physicochemical property of the sulfonated compounds. Sulfonated macromolecules such as a glycosaminoglycan, heparin or a glucosinolate are involved in many important processes, such as cell adhesion, hemostasis, the viscoelastic properties of connective tissue, and plant defense mechanisms. The sulfonation of tyrosine residues has been established as a post-translational modification for many secretory and membrane proteins (see MONOMER-12487) and sulfated versions of lipids such as sphingolipids and galactoglycerolipids are found in the brain, peripheral nerves, and reproductive tissues of mammals. In addition, sulfoconjugation is important in the biotransformation of many low molecular weight compounds such as neurotransmitters and hormones, including catecholamines, iodothyronines, and steroids, and in the production of plant secondary metabolites, such as glucosinolates. Another role for sulfonation is the detoxification and removal of drugs and xenobiotics compounds [PMID 9668121]. About This Pathway In the course of sulfonation, inorganic sulfate must be activated prior to being transferred to an acceptor molecule [PMID 13851709]. In many organisms, including plants and mammals, 3'-phosphoadenylyl-sulfate (PAPS) is used as the universal sulfonate donor for all sulfotransferase reactions [PMID 13575436, 6107250]. The activation of inorganic sulfate to form PAPS is achieved by the concerted action of two enzymes. The first step is catalyzed by CPLX0-7428 (also known as ATP-sulfurylase) and involves the reaction of inorganic sulfate with ATP to form adenosine 5'-phosphosulfate (APS) and inorganic pyrophosphate (PPi). This enzyme has an unfavorable equilibrium (Keq ~ 10^-7 M) in the direction of APS formation, and it has been postulated that the reaction is driven by the hydrolysis of PPi by a ubiquitous inorganic pyrophosphatase [PMID 2821345]. In Escherichia coli K12 it was found that the enzymes couples the formation of APS to hydrolysis of GTP [PMID 8117661]. The second step is catalyzed by CPLX0-7428 and involves the reaction of APS with ATP to form PAPS and ADP. It should be mentioned that in plants most of the APS is used for biosynthesis of L-cysteine and L-methionine via the further reduction of APS to sulfide (see sulfate reduction II (assimilatory)). In mammals, however, all of the APS is converted to PAPS and used for sulfonation. In bacteria, fungi, yeast and plants the two enzymes are found as separate polypeptide chains. In mammals the enzymes are physically linked on a single bifunctional protein [PMID 8180221]. For an extensive list of sulfonation reactions using 3'-phosphoadenylyl-sulfate, please look at that compound's page.
